A KEGG organism pathway
Organism: Globicephala melas (long-finned pilot whale) (Eukaryotes > Animals > Mammals > Artiodactyla)
The steps and any description are KEGG's general ones. This genome's genes are matched to them by orthology.

Interactions and regulation (reference wiring, genes placed by orthology):
- Key: -> activation, -| inhibition, => induced expression, =| repressed expression, --- binding, -+- dissociation, ..> indirect effect, -/- lost interaction, ... state change.
- ELF1/ELF4/ELF2 => CASP7
- PRDX4/PRDX2 -| XIAP
- XIAP -| CASP7; TRAF4
- CASP7 -| BTF3/BTF3L4/115851189 [EGD1]; LMNB2/LMNB1; EIF5/115856757 [EIF5]; PARP1
- TRAF4 -> MAP3K5
- MAP3K5 -> MAPK9/MAPK10/MAPK8 (indirect effect)
- MAPK9/MAPK10/MAPK8 -> JUN (phosphorylation)
- JUN => DUSP10
- DUSP10 -| MAPK9/MAPK10/MAPK8
- EIF2AK3 -> ATF4
- ATF4 -| XIAP (repression)
- HTRA2 -| XIAP
- CASP8 -> CASP7
- EGFR -> KRAS
- KRAS -> BRAF
- BRAF -> MAPK1/MAPK3
- the complex of SAV1 + LATS1/LATS2 -| XIAP (repression)
- ATM -> TP63
- ATR -> TP63
- TRAF6 -> the complex of TAB2 + MAP3K7
- MAP3K7 -> MAP2K7 (phosphorylation)
- MAP2K7 -> MAPK9/MAPK10/MAPK8 (phosphorylation)

Genes:
- BTF3 (115846610): nascent polypeptide-associated complex subunit beta [K01527]
- 115851189: nascent polypeptide-associated complex subunit beta [K01527]
- BTF3L4 (115860410): nascent polypeptide-associated complex subunit beta [K01527]
- APAF1 (115852978): apoptotic protease-activating factor [K02084]
- TRAF6 (115857534): (RefSeq) TNF receptor-associated factor 6 isoform X1 [K03175; EC 2.3.2.27]
- 115856757: translation initiation factor 5 [K03262]
- EIF5 (115867195): translation initiation factor 5 [K03262]
- PRDX4 (115845679): peroxiredoxin 2/4 [K03386; EC 1.11.1.24]
- PRDX2 (115865301): peroxiredoxin 2/4 [K03386; EC 1.11.1.24]
- EGFR (115860975): epidermal growth factor receptor [K04361; EC 2.7.10.1]
- BRAF (115851757): B-Raf proto-oncogene serine/threonine-protein kinase [K04365; EC 2.7.11.1]
- MAPK1 (115841907): mitogen-activated protein kinase 1/3 [K04371; EC 2.7.11.24]
- MAPK3 (115861165): mitogen-activated protein kinase 1/3 [K04371; EC 2.7.11.24]
- ATF4 (115852776): cyclic AMP-dependent transcription factor ATF-4 [K04374]
- CASP7 (115844932): caspase 7 [K04397; EC 3.4.22.60]
- CASP8 (115852188): caspase 8 [K04398; EC 3.4.22.61]
- TAB2 (115851342): TAK1-binding protein 2 [K04404]
- MAP3K5 (115851408): mitogen-activated protein kinase kinase kinase 5 [K04426; EC 2.7.11.25]
- MAP3K7 (115854857): mitogen-activated protein kinase kinase kinase 7 [K04427; EC 2.7.11.25]
- MAP2K7 (115865138): mitogen-activated protein kinase kinase 7 [K04431; EC 2.7.12.2]
- MAPK9 (115846189): mitogen-activated protein kinase 8/9/10 (c-Jun N-terminal kinase) [K04440; EC 2.7.11.24]
- MAPK10 (115847309): mitogen-activated protein kinase 8/9/10 (c-Jun N-terminal kinase) [K04440; EC 2.7.11.24]
- MAPK8 (115847633): mitogen-activated protein kinase 8/9/10 (c-Jun N-terminal kinase) [K04440; EC 2.7.11.24]
- JUN (115860470): transcription factor AP-1 [K04448]
- XIAP (115846316): E3 ubiquitin-protein ligase XIAP [K04725; EC 2.3.2.27]
- AIFM1 (115846272): apoptosis-inducing factor 1 [K04727; EC 1.-.-.-]
- ATM (115841884): serine-protein kinase ATM [K04728; EC 2.7.11.1]
- TSPO (115852696): translocator protein [K05770]
- TSPO2 (115860858): translocator protein [K05770]
- MFN2 (115864472): (RefSeq) mitofusin-2 isoform X1 [K06030; EC 3.6.5.-]
- ATR (115862013): serine/threonine-protein kinase ATR [K06640; EC 2.7.11.1]
- LMNB2 (115846603): lamin B [K07611]
- LMNB1 (115860189): lamin B [K07611]
- KRAS (115839163): (RefSeq) GTPase KRas isoform X2 [K07827]
- RHOT1 (115856099): mitochondrial Rho GTPase 1 [K07870; EC 3.6.5.-]
- HTRA2 (115864148): HtrA serine peptidase 2 [K08669; EC 3.4.21.108]
- 115844869: cytochrome c-like [K08738]
- LATS1 (115851333): serine/threonine-protein kinase LATS1/2 [K08791; EC 2.7.11.1]
- LATS2 (115866805): serine/threonine-protein kinase LATS1/2 [K08791; EC 2.7.11.1]
- EIF2AK3 (115842470): eukaryotic translation initiation factor 2-alpha kinase 3 [K08860; EC 2.7.11.1]
- ELF1 (115839063): E74-like factor 1/2/4 [K09428]
- ELF4 (115846286): E74-like factor 1/2/4 [K09428]
- ELF2 (115863731): E74-like factor 1/2/4 [K09428]
- TRAF4 (115856047): TNF receptor-associated factor 4 [K09848]
- TP63 (115855506): tumor protein p63 [K10149]
- BIRC6 (115854139): baculoviral IAP repeat-containing protein 6 (apollon) [K10586; EC 2.3.2.23]
- SAV1 (115852274): scaffold protein salvador [K16686]
- DNM1L (115839108): (RefSeq) dynamin-1-like protein isoform X2 [K17065; EC 3.6.5.5]
- DUSP10 (115859427): dual specificity protein phosphatase 10 [K20216; EC 3.1.3.16, 3.1.3.48]
- PARP1 (115859474): poly [ADP-ribose] polymerase 1 [K24070; EC 2.4.2.30]

Name of this pathway: Apoptosis - fly - Globicephala melas (long-finned pilot whale)
KEGG pathway gmf04214
Class: Cellular Processes > Cell growth and death
